A KEGG organism pathway
Organism: Halorhabdus tiamatea (Prokaryotes > Archaea > Methanobacteriota > Halorhabdus)
Projected from a reference pathway through KEGG orthologs, so not all of it need apply to this organism.
Only part of this genome's gene assignments is listed here.

[Reaction sequence 1]
(1) Lycopene => Dihydroisopentenyldehydrorhodopin. Dimethylallyl diphosphate + Lycopene + H2O <=> Dihydroisopentenyldehydrorhodopin + Diphosphate (R12285, EC 2.5.1.150). Catalysed by lycopene elongase/hydratase (dihydrobisanhydrobacterioruberin-forming): HTIA_2107.
(2) Dihydroisopentenyldehydrorhodopin => Isopentenyldehydrorhodopin. Dihydroisopentenyldehydrorhodopin + Acceptor <=> Isopentenyldehydrorhodopin + Reduced acceptor (R12708, EC 1.3.99.37). Catalysed by 1-hydroxy-2-isopentenylcarotenoid 3,4-desaturase: HTIA_2106.
(3) Isopentenyldehydrorhodopin => Dihydrobisanhydrobacterioruberin. Dimethylallyl diphosphate + Isopentenyldehydrorhodopin + H2O <=> Dihydrobisanhydrobacterioruberin + Diphosphate (R12286, EC 2.5.1.150). Catalysed by lycopene elongase/hydratase (dihydrobisanhydrobacterioruberin-forming): HTIA_2107.
(4) Dihydrobisanhydrobacterioruberin => Bisanhydrobacterioruberin. Dihydrobisanhydrobacterioruberin + Acceptor <=> Bisanhydrobacterioruberin + Reduced acceptor (R12709, EC 1.3.99.37). Catalysed by 1-hydroxy-2-isopentenylcarotenoid 3,4-desaturase: HTIA_2106.
(5) Bisanhydrobacterioruberin => Monoanhydrobacterioruberin. Monoanhydrobacterioruberin <=> Bisanhydrobacterioruberin + H2O (R12712, EC 4.2.1.161). Catalysed by bisanhydrobacterioruberin hydratase: HTIA_2108.
(6) Monoanhydrobacterioruberin => Bacterioruberin. Bacterioruberin <=> Monoanhydrobacterioruberin + H2O (R12711, EC 4.2.1.161). Catalysed by bisanhydrobacterioruberin hydratase: HTIA_2108.

[Reaction sequence 2 (genes listed for only part of it)]
(1) Lycopene <=> gamma-Carotene (R05341, EC 5.5.1.19). Catalysed by lycopene beta-cyclase: HTIA_0509.
(2) gamma-Carotene <=> beta-Carotene (R03824, EC 5.5.1.19). Catalysed by lycopene beta-cyclase: HTIA_0509.
(3) beta-Carotene => beta-Cryptoxanthin. Reaction R07558.
(4) beta-Cryptoxanthin => Zeaxanthin. Reaction R07559.

[Further reactions]
- Geranylgeranyl diphosphate => Prephytoene diphosphate. 2 Geranylgeranyl diphosphate <=> Diphosphate + Prephytoene diphosphate (R02065, EC 2.5.1.32). Catalysed by 15-cis-phytoene synthase: HTIA_0155.
- Prephytoene diphosphate => 15-cis-Phytoene. Prephytoene diphosphate <=> Diphosphate + 15-cis-Phytoene (R04218, EC 2.5.1.32). Catalysed by 15-cis-phytoene synthase: HTIA_0155.
- Prephytoene diphosphate => 15-cis-Phytoene. Prephytoene diphosphate <=> all-trans-Phytoene + Diphosphate (R07270, EC 2.5.1.32). Catalysed by 15-cis-phytoene synthase: HTIA_0155.

Name of this pathway: Carotenoid biosynthesis - Halorhabdus tiamatea
KEGG pathway hti00906
Class: Metabolism > Metabolism of terpenoids and polyketides

[Modules complete in this genome]
- Bacterioruberin biosynthesis, archaea, lycopene => bacterioruberin (M01041)
